S-adenosyl-L-methionine biosynthesis in Pseudoxanthobacter soli DSM 19599

Class: Amino-acid biosynthesis. Proteins placed by automatic annotation (unreviewed entries).

Sub-pathway: S-adenosyl-L-methionine from L-methionine
Step 1 of 1: methionine adenosyltransferase (EC 2.5.1.6). Genes: metK (SAMN02745172_01946, A0A1M7ZJE0)
  L-methionine + ATP + H2O = S-adenosyl-L-methionine + phosphate + diphosphate [RHEA:21080]
